Organism: Roseiflexus castenholzii DSM 13941. Proteins placed by automatic annotation (unreviewed entries).

Other members. Genes: Rcas_1736 (A7NK08)

Pathway: isopentenyl diphosphate biosynthesis via mevalonate pathway (isoprenoid biosynthesis) in Roseiflexus castenholzii DSM 13941.
